A KEGG organism pathway
Organism: Nitrogeniibacter mangrovi (Prokaryotes > Bacteria > Betaproteobacteria > Nitrogeniibacter)
Projected from a reference pathway through KEGG orthologs, so not all of it need apply to this organism.

Genes:
- G3580_04900: D-alanine--D-alanine ligase [K01921; EC 6.3.2.4]
- alr (G3580_17360): alanine racemase [K01775; EC 5.1.1.1]
- murF (G3580_04870): UDP-N-acetylmuramoyl-tripeptide--D-alanyl-D-alanine ligase [K01929; EC 6.3.2.10]
- murG (G3580_04890): undecaprenyldiphospho-muramoylpentapeptide beta-N-acetylglucosaminyltransferase [K02563; EC 2.4.1.227]

This pathway is Vancomycin resistance - Nitrogeniibacter mangrovi.
KEGG pathway azq01502
Class: Human Diseases > Drug resistance: antimicrobial
